Pathway: Fatty acid degradation - Aerococcus viridans
KEGG pathway avs00071
Organism: Aerococcus viridans (Prokaryotes > Bacteria > Bacilli > Aerococcus)
Projected from a reference pathway through KEGG orthologs, so not all of it need apply to this organism.
Class: Metabolism > Lipid metabolism

[Reactions]
(S)-3-Hydroxyhexadecanoyl-CoA <=> 3-Oxopalmitoyl-CoA. (S)-3-Hydroxyhexadecanoyl-CoA + NAD+ <=> 3-Oxopalmitoyl-CoA + NADH + H+ (R04737, EC 1.1.1.35). Catalysed by 3-hydroxyacyl-CoA dehydrogenase: AWM76_09215.
3-Oxopalmitoyl-CoA <=> Tetradecanoyl-CoA + Acetyl-CoA. Tetradecanoyl-CoA + Acetyl-CoA <=> CoA + 3-Oxopalmitoyl-CoA (R03991, EC 2.3.1.16). Catalysed by acetyl-CoA acyltransferase: AWM76_09210.
(S)-3-Hydroxytetradecanoyl-CoA <=> 3-Oxotetradecanoyl-CoA. (S)-3-Hydroxytetradecanoyl-CoA + NAD+ <=> 3-Oxotetradecanoyl-CoA + NADH (R04739, EC 1.1.1.35). Catalysed by 3-hydroxyacyl-CoA dehydrogenase: AWM76_09215.
3-Oxotetradecanoyl-CoA <=> Lauroyl-CoA + Acetyl-CoA. Lauroyl-CoA + Acetyl-CoA <=> CoA + 3-Oxotetradecanoyl-CoA (R03858, EC 2.3.1.16). Catalysed by acetyl-CoA acyltransferase: AWM76_09210.
(S)-3-Hydroxydodecanoyl-CoA <=> 3-Oxododecanoyl-CoA. (S)-3-Hydroxydodecanoyl-CoA + NAD+ <=> 3-Oxododecanoyl-CoA + NADH + H+ (R04741, EC 1.1.1.35). Catalysed by 3-hydroxyacyl-CoA dehydrogenase: AWM76_09215.
3-Oxododecanoyl-CoA <=> Decanoyl-CoA + Acetyl-CoA. Decanoyl-CoA + Acetyl-CoA <=> CoA + 3-Oxododecanoyl-CoA (R04742, EC 2.3.1.16). Catalysed by acetyl-CoA acyltransferase: AWM76_09210.
(S)-Hydroxydecanoyl-CoA <=> 3-Oxodecanoyl-CoA. (S)-Hydroxydecanoyl-CoA + NAD+ <=> 3-Oxodecanoyl-CoA + NADH + H+ (R04743, EC 1.1.1.35). Catalysed by 3-hydroxyacyl-CoA dehydrogenase: AWM76_09215.
3-Oxodecanoyl-CoA <=> Octanoyl-CoA + Acetyl-CoA. Octanoyl-CoA + Acetyl-CoA <=> CoA + 3-Oxodecanoyl-CoA (R03778, EC 2.3.1.16). Catalysed by acetyl-CoA acyltransferase: AWM76_09210.
(S)-3-Hydroxyoctanoyl-CoA <=> 3-Oxooctanoyl-CoA. (S)-3-Hydroxyoctanoyl-CoA + NAD+ <=> 3-Oxooctanoyl-CoA + NADH + H+ (R04745, EC 1.1.1.35). Catalysed by 3-hydroxyacyl-CoA dehydrogenase: AWM76_09215.
3-Oxooctanoyl-CoA <=> Hexanoyl-CoA + Acetyl-CoA. Hexanoyl-CoA + Acetyl-CoA <=> CoA + 3-Oxooctanoyl-CoA (R04747, EC 2.3.1.16). Catalysed by acetyl-CoA acyltransferase: AWM76_09210.
(S)-Hydroxyhexanoyl-CoA <=> 3-Oxohexanoyl-CoA. (S)-Hydroxyhexanoyl-CoA + NAD+ <=> 3-Oxohexanoyl-CoA + NADH + H+ (R04748, EC 1.1.1.35). Catalysed by 3-hydroxyacyl-CoA dehydrogenase: AWM76_09215.
3-Oxohexanoyl-CoA <=> Butanoyl-CoA + Acetyl-CoA. Acetyl-CoA + Butanoyl-CoA <=> CoA + 3-Oxohexanoyl-CoA (R01177, EC 2.3.1.16, 2.3.1.9). Catalysed by acetyl-CoA C-acetyltransferase: AWM76_05465, AWM76_09535; acetyl-CoA acyltransferase: AWM76_09210.
(S)-3-Hydroxybutanoyl-CoA <=> Acetoacetyl-CoA. (S)-3-Hydroxybutanoyl-CoA + NAD+ <=> Acetoacetyl-CoA + NADH + H+ (R01975, EC 1.1.1.35). Catalysed by 3-hydroxyacyl-CoA dehydrogenase: AWM76_09215.
Acetoacetyl-CoA <=> Acetyl-CoA. 2 Acetyl-CoA <=> CoA + Acetoacetyl-CoA (R00238, EC 2.3.1.16, 2.3.1.9). Catalysed by acetyl-CoA C-acetyltransferase: AWM76_05465, AWM76_09535; acetyl-CoA acyltransferase: AWM76_09210.
Hexadecanoic acid <=> Palmitoyl-CoA. ATP + Hexadecanoic acid + CoA <=> AMP + Palmitoyl-CoA + Diphosphate (R01280, EC 6.2.1.3). Catalysed by long-chain-fatty-acid---CoA ligase: AWM76_09230.
Glutaryl-CoA => Crotonoyl-CoA. Glutaryl-CoA + FAD <=> FADH2 + Crotonoyl-CoA + CO2 (R02487, EC 1.3.8.6). Catalysed by glutaryl-CoA dehydrogenase: AWM76_09190, AWM76_09220.
Primary alcohol <=> Aldehyde. Primary alcohol + NAD+ <=> Aldehyde + NADH + H+ (R00623, EC 1.1.1.1). Catalysed by S-(hydroxymethyl)glutathione dehydrogenase / alcohol dehydrogenase: AWM76_06120, AWM76_09250; acetaldehyde dehydrogenase / alcohol dehydrogenase: AWM76_07035.
Aldehyde <=> Fatty acid. Aldehyde + NAD+ + H2O <=> Fatty acid + NADH + H+ (R00631, EC 1.2.1.3). Catalysed by aldehyde dehydrogenase (NAD+): AWM76_06885.

[Modules complete in this genome]
beta-Oxidation, acyl-CoA synthesis (M00086)
